Cellular respiration > glycolysis > cytosolic glycolysis > fructose-bisphosphate aldolase (FBA)
Carpinus fangiana, MapMan bin assignment (PLAZA 5.0)

Identifier: 2.1.1.2
Parent bin: Cellular respiration > glycolysis > cytosolic glycolysis

Genes assigned to this bin (1):
- Cfa016538
